16bestgem Ascophyllum nodosum MALE: cholesterol biosynthesis I
Organism: Ascophyllum nodosum
3 reactions and 6 genes.

1. 5alpha-cholest-7-en-3beta-ol, NADH:oxygen 5-oxidoreductase
   lathosterol + 2 a ferrocytochrome b5 + dioxygen + 2 H+ → 7-dehydrocholesterol + 2 a ferricytochrome b5 + 2 H2O  (cytosol)
   Genes: (A_nodosum_M_contig542_32_2) or (A_nodosum_M_contig1483_5_1)

2. Cholesterol:NADP+ delta7-oxidoreductase
   7-dehydrocholesterol + NADPH + H+ → cholesterol + NADP+  (cytosol)
   Genes: (A_nodosum_M_contig352_23_1) or (A_nodosum_M_contig22_84_2)

3. 14-demethyllanosterol Δ14 reductase
   4,4-dimethyl-5-α-cholesta-8,14,24-trien-3-β-ol + NADPH + H+ → 14-demethyllanosterol + NADP+  (cytosol)
   Genes: (A_nodosum_M_contig823_16_1) or (A_nodosum_M_contig51_52_1)

Genes: A_nodosum_M_contig542_32_2, A_nodosum_M_contig1483_5_1, A_nodosum_M_contig823_16_1, A_nodosum_M_contig51_52_1, A_nodosum_M_contig352_23_1, A_nodosum_M_contig22_84_2